# Protein homeostasis > ubiquitin-proteasome system > N-degron pathways > Arg/N-degron pathway > Arg/N-recognin activities

Organism: Arabidopsis thaliana
Source: MapMan bin assignment (MapMan store resource 532)

Protein homeostasis > ubiquitin-proteasome system > N-degron pathways > Arg/N-degron pathway > Arg/N-recognin activities > type-I-residues E3 ubiquitin ligase (PRT6) (1):
- PRT6 (proteolysis 6)

Protein homeostasis > ubiquitin-proteasome system > N-degron pathways > Arg/N-degron pathway > Arg/N-recognin activities > type-II-residues E3 ubiquitin ligase (PRT1) (1):
PRT1

Identifier: 19.2.1.2.2
Parent bin: Protein homeostasis > ubiquitin-proteasome system > N-degron pathways > Arg/N-degron pathway
Child terms with annotated genes: Protein homeostasis > ubiquitin-proteasome system > N-degron pathways > Arg/N-degron pathway > Arg/N-recognin activities > type-I-residues E3 ubiquitin ligase (PRT6) (1); Protein homeostasis > ubiquitin-proteasome system > N-degron pathways > Arg/N-degron pathway > Arg/N-recognin activities > type-II-residues E3 ubiquitin ligase (PRT1) (1)
